Glycerol degradation via glycerol kinase pathway in Streptoalloteichus hindustanus

Class: Polyol metabolism. Proteins placed by automatic annotation (unreviewed entries).

Sub-pathway: sn-glycerol 3-phosphate from glycerol
Step 1 of 1: glycerol kinase (EC 2.7.1.30). Genes: glpK (SAMN05444320_102191, A0A1M4Y122), glpK (SAMN05444320_109178, A0A1M5K861)
  glycerol + ATP = sn-glycerol 3-phosphate + ADP + H(+) [RHEA:21644]
